sjapgem S.japonica carotenoid curated: L-tyrosine biosynthesis I
Organism: Saccharina japonica
3 reactions and 7 genes.

reaction | equation | compartment | EC | gene rule | PMID
chorismate mutase | chorismate <-> prephenate | cytosol | - | (SJ00045) or (SJ07700) | -
prephenate dehydrogenase | prephenate + NAD+ -> 4-hydroxyphenylpyruvate + CO2 + NADH | cytosol | - | SJ00045 | -
L-phenylalanine:2-oxoglutarate aminotransferase | 2-oxoglutarate + L-tyrosine <-> L-glutamate + 4-hydroxyphenylpyruvate | cytosol | - | (SJ07466) or (SJ07646) or (SJ20943) or (SJ05778) or (SJ04188) | -